A KEGG organism pathway
Organism: Candidatus Riesia sp. GBBU (Prokaryotes > Bacteria > Enterobacteria > Riesia)
The steps and any description are KEGG's general ones. This genome's genes are matched to them by orthology.
Only part of this genome's gene assignments is listed here.

## Reactions
GTP => Formamidopyrimidine nucleoside triphosphate. GTP + H2O <=> Formamidopyrimidine nucleoside triphosphate (R00428, EC 3.5.4.16). Catalysed by GTP cyclohydrolase IA: folE (AOQ88_02140), folE (AOQ88_02310).
Formamidopyrimidine nucleoside triphosphate => 2,5-Diaminopyrimidine nucleoside triphosphate. Formamidopyrimidine nucleoside triphosphate + H2O <=> 2,5-Diaminopyrimidine nucleoside triphosphate + Formate (R05046, EC 3.5.4.16). Catalysed by GTP cyclohydrolase IA: folE.
2,5-Diaminopyrimidine nucleoside triphosphate <=> 2,5-Diamino-6-(5'-triphosphoryl-3',4'-trihydroxy-2'-oxopentyl)-amino-4-oxopyrimidine (R05048, EC 3.5.4.16). Catalysed by GTP cyclohydrolase IA: folE.
2,5-Diamino-6-(5'-triphosphoryl-3',4'-trihydroxy-2'-oxopentyl)-amino-4-oxopyrimidine => 7,8-Dihydroneopterin 3'-triphosphate. 7,8-Dihydroneopterin 3'-triphosphate + H2O <=> 2,5-Diamino-6-(5'-triphosphoryl-3',4'-trihydroxy-2'-oxopentyl)-amino-4-oxopyrimidine (R04639, EC 3.5.4.16). Catalysed by GTP cyclohydrolase IA: folE.
7,8-Dihydroneopterin => 6-(Hydroxymethyl)-7,8-dihydropterin. 7,8-Dihydroneopterin <=> Glycolaldehyde + 6-(Hydroxymethyl)-7,8-dihydropterin (R03504, EC 4.1.2.25). Catalysed by 7,8-dihydroneopterin aldolase/epimerase/oxygenase: AOQ88_02205, AOQ88_02245.
6-(Hydroxymethyl)-7,8-dihydropterin => 6-Hydroxymethyl-7,8-dihydropterin diphosphate. ATP + 6-(Hydroxymethyl)-7,8-dihydropterin <=> AMP + 6-Hydroxymethyl-7,8-dihydropterin diphosphate (R03503, EC 2.7.6.3). Catalysed by 2-amino-4-hydroxy-6-hydroxymethyldihydropteridine diphosphokinase: AOQ88_00675.
Dihydropteroate => Dihydrofolate. ATP + Dihydropteroate + L-Glutamate <=> ADP + Orthophosphate + Dihydrofolate (R02237, EC 6.3.2.12, 6.3.2.17). Catalysed by dihydrofolate synthase / folylpolyglutamate synthase: AOQ88_01920.
GTP => 2,5-Diamino-6-(5-phospho-D-ribosylamino)pyrimidin-4(3H)-one. GTP + 4 H2O <=> Formate + 2,5-Diamino-6-(5-phospho-D-ribosylamino)pyrimidin-4(3H)-one + 2 Orthophosphate (R00425, EC 3.5.4.25). Catalysed by GTP cyclohydrolase II: ribA (AOQ88_00975).
7,8-Dihydroneopterin => 7,8-Dihydroxanthopterin. 7,8-Dihydroneopterin + Oxygen <=> 7,8-Dihydroxanthopterin + Formate + Glycolaldehyde (R11037, EC 1.13.11.81). Catalysed by 7,8-dihydroneopterin aldolase/epimerase/oxygenase: AOQ88_02205, AOQ88_02245.
7,8-Dihydroneopterin <=> 7,8-Dihydromonapterin (R11073, EC 5.1.99.8). Catalysed by 7,8-dihydroneopterin aldolase/epimerase/oxygenase: AOQ88_02205, AOQ88_02245.
Tetrahydrofolate <=> THF-L-glutamate. ATP + Tetrahydrofolate + L-Glutamate <=> ADP + Orthophosphate + THF-L-glutamate (R00942, EC 6.3.2.17). Catalysed by dihydrofolate synthase / folylpolyglutamate synthase: AOQ88_01920.
Chorismate => 4-Amino-4-deoxychorismate. Chorismate + L-Glutamine <=> 4-Amino-4-deoxychorismate + L-Glutamate (R01716, EC 2.6.1.85). Catalysed by para-aminobenzoate synthetase component I: pabB (AOQ88_00280).
4-Amino-4-deoxychorismate => 4-Aminobenzoate. 4-Amino-4-deoxychorismate <=> 4-Aminobenzoate + Pyruvate (R05553, EC 4.1.3.38). Catalysed by 4-amino-4-deoxychorismate lyase: AOQ88_01435.
THF-polyglutamate <=> THF-polyglutamate. ATP + THF-polyglutamate(n) + L-Glutamate <=> ADP + Orthophosphate + THF-polyglutamate(n+1) (R04241, EC 6.3.2.17). Catalysed by dihydrofolate synthase / folylpolyglutamate synthase: AOQ88_01920.

Name of this pathway: Folate biosynthesis - Candidatus Riesia sp. GBBU
KEGG pathway rig00790
Class: Metabolism > Metabolism of cofactors and vitamins
